Glyoxylate and dicarboxylate metabolism - Methanoregula formicica
KEGG pathway mfo00630
Organism: Methanoregula formicica (Prokaryotes > Archaea > Methanobacteriota > Methanoregula)
Genes are placed on KEGG's reference pathway by orthology. The organism may not use every step.
Class: Metabolism > Carbohydrate metabolism

## Reactions
* Acetyl-CoA => Acetoacetyl-CoA. 2 Acetyl-CoA <=> CoA + Acetoacetyl-CoA (R00238, EC 2.3.1.9). Catalysed by acetyl-CoA C-acetyltransferase: Metfor_0024.
* D-Ribulose 1,5-bisphosphate => 2-Phosphoglycolate + 3-Phospho-D-glycerate. D-Ribulose 1,5-bisphosphate + Oxygen <=> 3-Phospho-D-glycerate + 2-Phosphoglycolate (R03140, EC 4.1.1.39). Catalysed by ribulose-bisphosphate carboxylase large chain: Metfor_2181.
* 2-Phosphoglycolate => Glycolate. 2-Phosphoglycolate + H2O <=> Glycolate + Orthophosphate (R01334, EC 3.1.3.18). Catalysed by phosphoglycolate phosphatase: Metfor_0751.
* Glyoxylate + L-Glutamate => 2-Oxoglutarate + Glycine. Glycine + 2-Oxoglutarate <=> Glyoxylate + L-Glutamate (R00372, EC 2.6.1.-). Catalysed by 2-aminoadipate transaminase: Metfor_1648, Metfor_2826.
* Glyoxylate => Glycine. L-Alanine + Glyoxylate <=> Pyruvate + Glycine (R00369, EC 2.6.1.-). Catalysed by 2-aminoadipate transaminase: Metfor_1648, Metfor_2826.
* Glycine => L-Serine. 5,10-Methylenetetrahydrofolate + Glycine + H2O <=> Tetrahydrofolate + L-Serine (R00945, EC 2.1.2.1). Catalysed by glycine hydroxymethyltransferase: Metfor_0530.
* Glycine => Ammonia. Glycine + Tetrahydrofolate + NAD+ <=> 5,10-Methylenetetrahydrofolate + Ammonia + CO2 + NADH + H+ (R01221, EC 1.4.1.27). Catalysed by dihydrolipoyl dehydrogenase: Metfor_0331.
* (S)-Malate <=> Oxaloacetate. (S)-Malate + NAD+ <=> Oxaloacetate + NADH + H+ (R00342, EC 1.1.1.37). Catalysed by malate dehydrogenase: Metfor_2164, Metfor_2697.
* L-Glutamate => L-Glutamine. ATP + L-Glutamate + Ammonia <=> ADP + Orthophosphate + L-Glutamine (R00253, EC 6.3.1.2). Catalysed by glutamine synthetase: Metfor_1195, Metfor_1225.
* Acetate => Acetyl-CoA. ATP + Acetate + CoA <=> AMP + Diphosphate + Acetyl-CoA (R00235, EC 6.2.1.1). Catalysed by acetyl-CoA synthetase: Metfor_0086, Metfor_1359, Metfor_1360, Metfor_1874.
* N-Formylderivatives => Formate. L-Formylkynurenine + H2O <=> Formate + L-Kynurenine (R01959, EC 3.5.1.9). Catalysed by arylformamidase: Metfor_2856.

## Compounds on the reference map, across all species
Oxygen; CO2; Ammonia; Pyruvate; Acetyl-CoA; L-Glutamate; 2-Oxoglutarate; Hydrogen peroxide; Acetate; Oxaloacetate; Glycine; Succinate; Glyoxylate; Formate; L-Glutamine; L-Serine; Succinyl-CoA; Propanoyl-CoA; Glycerone phosphate; Butanoyl-CoA; (S)-Malate; Citrate; Glycolate; Hydroxypyruvate; 3-Phospho-D-glycerate; Oxalate; D-Glycerate; Glycolaldehyde; Isocitrate; Oxalyl-CoA; Acetoacetyl-CoA; cis-Aconitate; meso-Tartaric acid; 2-Phospho-D-glycerate; (S)-Methylmalonyl-CoA; Formyl-CoA; Crotonoyl-CoA; Pentanoyl-CoA; (R,R)-Tartaric acid; Dihydroxyfumarate; 2-Phosphoglycolate; 4-Hydroxy-2-oxoglutarate; 2-Hydroxy-3-oxopropanoate; D-Ribulose 1,5-bisphosphate; (R)-Methylmalonyl-CoA; Ethylene glycol; Mesaconate; 3-Ethylmalate; 3-Oxalomalate; 3-Propylmalate; Formyl phosphate; 2-Hydroxy-3-oxoadipate; 2-Hydroxy-3-oxosuccinate; trans-2,3-Epoxysuccinate; (R)-3-Hydroxybutanoyl-CoA; L-threo-3-Methylaspartate; L-Malyl-CoA; L-erythro-3-Methylmalyl-CoA; 2-Methylfumaryl-CoA; N-Formylderivatives; (2S)-Ethylmalonyl-CoA; (2S)-Methylsuccinyl-CoA; (2R)-Ethylmalonyl-CoA; D-Ribulose 1-phosphate

## Modules complete in this genome
* Pentose bisphosphate pathway (nucleoside degradation), archaea, nucleoside/NMP => 3-PGA/glycerone phosphate (M00968)

## Related pathways
* Glycolysis / Gluconeogenesis; Citrate cycle (TCA cycle); Pentose phosphate pathway; Ascorbate and aldarate metabolism; Fatty acid degradation; Purine metabolism; Alanine, aspartate and glutamate metabolism; Glycine, serine and threonine metabolism; Pyruvate metabolism; Carbon fixation by Calvin cycle; Vitamin B6 metabolism; Nitrogen metabolism
